Tricarboxylic acid cycle in Liquorilactobacillus mali KCTC 3596 = DSM 20444

Class: Carbohydrate metabolism. Proteins placed by automatic annotation (unreviewed entries).

Sub-pathway: (S)-malate from fumarate
Step 1 of 1: fumarate hydratase (EC 4.2.1.2). Genes: fumC (FD00_GL001228, J0KWK9)
  (S)-malate = fumarate + H2O [RHEA:12460]

Sub-pathway: isocitrate from oxaloacetate
Step 1 of 2: citrate synthase (unknown stereospecificity) (EC 2.3.3.16); citrate (Si)-synthase (EC 2.3.3.1). Genes: FD00_GL002362 (A0A0R2E9K0)
  oxaloacetate + acetyl-CoA + H2O = citrate + CoA + H(+) [RHEA:16845]
Step 2 of 2: aconitate hydratase (EC 4.2.1.3). Genes: FD00_GL002361 (A0A0R2EEQ5)
  citrate = D-threo-isocitrate [RHEA:10336]
